A KEGG organism pathway
Organism: Aquincola tertiaricarbonis (Prokaryotes > Bacteria > Betaproteobacteria > Aquincola)
The steps and any description are KEGG's general ones. This genome's genes are matched to them by orthology.

Reaction sequence 1
(1) CO2 + D-Ribulose 1,5-bisphosphate => 3-Phospho-D-glycerate. D-Ribulose 1,5-bisphosphate + CO2 + H2O <=> 2 3-Phospho-D-glycerate (R00024, EC 4.1.1.39). Catalysed by ribulose-bisphosphate carboxylase large chain: MW290_06795; ribulose-bisphosphate carboxylase small chain: MW290_06790.
(2) 3-Phospho-D-glycerate => 3-Phospho-D-glyceroyl phosphate. ATP + 3-Phospho-D-glycerate <=> ADP + 3-Phospho-D-glyceroyl phosphate (R01512, EC 2.7.2.3). Catalysed by phosphoglycerate kinase: MW290_30325.
(3) 3-Phospho-D-glyceroyl phosphate => D-Glyceraldehyde 3-phosphate. D-Glyceraldehyde 3-phosphate + Orthophosphate + NAD+ <=> 3-Phospho-D-glyceroyl phosphate + NADH + H+ (R01061, EC 1.2.1.12). Catalysed by glyceraldehyde 3-phosphate dehydrogenase (phosphorylating): gap (MW290_15765).
(4) D-Glyceraldehyde 3-phosphate <=> Glycerone phosphate (R01015, EC 5.3.1.1). Catalysed by triosephosphate isomerase (TIM): tpiA (MW290_09840).
(5) D-Glyceraldehyde 3-phosphate + Glycerone phosphate => D-Fructose 1,6-bisphosphate. D-Fructose 1,6-bisphosphate <=> Glycerone phosphate + D-Glyceraldehyde 3-phosphate (R01068, EC 4.1.2.13). Catalysed by fructose-bisphosphate aldolase, class II: fba (MW290_06750), fba (MW290_30305).
(6) D-Fructose 1,6-bisphosphate => D-Fructose 6-phosphate. D-Fructose 1,6-bisphosphate + H2O <=> D-Fructose 6-phosphate + Orthophosphate (R00762, EC 3.1.3.11). Catalysed by fructose-1,6-bisphosphatase I / sedoheptulose-1,7-bisphosphatase: MW290_06765; fructose-1,6-bisphosphatase I: MW290_20040.
(7) D-Fructose 6-phosphate + D-Glyceraldehyde 3-phosphate <=> D-Erythrose 4-phosphate + D-Xylulose 5-phosphate (R01067, EC 2.2.1.1). Catalysed by transketolase: MW290_02930, MW290_02935, tkt (MW290_06755), tkt (MW290_15760), MW290_23750, MW290_23755, MW290_27300, MW290_27305.
(8) D-Erythrose 4-phosphate + Glycerone phosphate => Sedoheptulose 1,7-bisphosphate. Sedoheptulose 1,7-bisphosphate <=> Glycerone phosphate + D-Erythrose 4-phosphate (R01829, EC 4.1.2.13). Catalysed by fructose-bisphosphate aldolase, class II: fba.
(9) From the product of step 7: D-Erythrose 4-phosphate + D-Fructose 6-phosphate => Sedoheptulose 7-phosphate + D-Glyceraldehyde 3-phosphate. Sedoheptulose 7-phosphate + D-Glyceraldehyde 3-phosphate <=> D-Erythrose 4-phosphate + D-Fructose 6-phosphate (R08575, EC 2.2.1.2). Catalysed by transaldolase: tal (MW290_16915).
(10) From the product of step 8: Sedoheptulose 1,7-bisphosphate => Sedoheptulose 7-phosphate. Sedoheptulose 1,7-bisphosphate + H2O <=> Sedoheptulose 7-phosphate + Orthophosphate (R01845, EC 3.1.3.11, 3.1.3.37). Catalysed by fructose-1,6-bisphosphatase I / sedoheptulose-1,7-bisphosphatase: MW290_06765.
(11) Sedoheptulose 7-phosphate + D-Glyceraldehyde 3-phosphate <=> D-Ribose 5-phosphate + D-Xylulose 5-phosphate (R01641, EC 2.2.1.1). Catalysed by transketolase: MW290_02930, MW290_02935, tkt, MW290_23750, MW290_23755, MW290_27300, MW290_27305.
(12) D-Ribose 5-phosphate <=> D-Ribulose 5-phosphate (R01056, EC 5.3.1.6). Catalysed by ribose 5-phosphate isomerase A: rpiA (MW290_01995).
(13) From the product of step 11: D-Xylulose 5-phosphate => D-Ribulose 5-phosphate. D-Ribulose 5-phosphate <=> D-Xylulose 5-phosphate (R01529, EC 5.1.3.1). Catalysed by ribulose-phosphate 3-epimerase: rpe (MW290_06775), rpe (MW290_30790).
(14) D-Ribulose 5-phosphate => D-Ribulose 1,5-bisphosphate. ATP + D-Ribulose 5-phosphate <=> ADP + D-Ribulose 1,5-bisphosphate (R01523, EC 2.7.1.19). Catalysed by phosphoribulokinase: MW290_06760.

Reaction sequence 2
(1) Phosphoenolpyruvate + CO2 => Oxaloacetate. Orthophosphate + Oxaloacetate <=> H2O + Phosphoenolpyruvate + CO2 (R00345, EC 4.1.1.31). Catalysed by phosphoenolpyruvate carboxylase: ppc (MW290_05160).
(2) Oxaloacetate => (S)-Malate. (S)-Malate + NAD+ <=> Oxaloacetate + NADH + H+ (R00342, EC 1.1.1.37). Catalysed by malate dehydrogenase: MW290_18440.

Further reactions
(S)-Malate <=> Pyruvate + CO2. (S)-Malate + NADP+ <=> Pyruvate + CO2 + NADPH + H+ (R00216, EC 1.1.1.40). Catalysed by malate dehydrogenase (oxaloacetate-decarboxylating)(NADP+): MW290_29840, MW290_30320.

Name of this pathway: Carbon fixation in photosynthetic organisms - Aquincola tertiaricarbonis
KEGG pathway ater00710
Class: Metabolism > Energy metabolism

Modules complete in this genome
CAM (Crassulacean acid metabolism), dark (M00168)
Reductive pentose phosphate cycle (Calvin cycle) (M00165)
